# Novobiocin biosynthesis - Robiginitalea rubriflava IMCC43444
KEGG pathway rrv00401
Organism: Robiginitalea rubriflava IMCC43444
The steps and any description are KEGG's general ones. This genome's genes are matched to them by orthology.
Only part of this genome's gene assignments is listed here.
Class: Metabolism > Biosynthesis of other secondary metabolites

## Reactions
  L-Tyrosine <=> 3-(4-Hydroxyphenyl)pyruvate. L-Tyrosine + 2-Oxoglutarate <=> 3-(4-Hydroxyphenyl)pyruvate + L-Glutamate (R00734, EC 2.6.1.9). Catalysed by histidinol-phosphate aminotransferase: hisC (ACT6NU_13640).
